Organism: Acetobacter persici. Proteins placed by automatic annotation (unreviewed entries).

Sub-pathway: UDP-N-acetyl-alpha-D-glucosamine from N-acetyl-alpha-D-glucosamine 1-phosphate
Step 1 of 1: UDP-N-acetylglucosamine diphosphorylase (EC 2.7.7.23); glucosamine-1-phosphate N-acetyltransferase (EC 2.3.1.157). Genes: glmU (DmAi_06840, A0A6V8IBA9)
  N-acetyl-alpha-D-glucosamine 1-phosphate + UTP + H(+) = UDP-N-acetyl-alpha-D-glucosamine + diphosphate [RHEA:13509]
  alpha-D-glucosamine 1-phosphate + acetyl-CoA = N-acetyl-alpha-D-glucosamine 1-phosphate + CoA + H(+) [RHEA:13725]

Pathway: UDP-N-acetyl-alpha-D-glucosamine biosynthesis (nucleotide-sugar biosynthesis) in Acetobacter persici.
